A KEGG organism pathway
Organism: Methanosarcina siciliae C2J (Prokaryotes > Archaea > Methanobacteriota > Methanosarcina)
The steps and any description are KEGG's general ones. This genome's genes are matched to them by orthology.

## Reaction sequence 1
1. D-Fructose 6-phosphate => D-Glucosamine 6-phosphate. L-Glutamine + D-Fructose 6-phosphate <=> L-Glutamate + D-Glucosamine 6-phosphate (R00768, EC 2.6.1.16). Catalysed by glutamine---fructose-6-phosphate transaminase (isomerizing): MSSAC_3284.
2. D-Glucosamine 6-phosphate <=> alpha-D-Glucosamine 1-phosphate. alpha-D-Glucosamine 1-phosphate <=> D-Glucosamine 6-phosphate (R02060, EC 5.4.2.10). Catalysed by phosphoglucosamine mutase: MSSAC_3285.
3. alpha-D-Glucosamine 1-phosphate => N-Acetyl-alpha-D-glucosamine 1-phosphate. Acetyl-CoA + alpha-D-Glucosamine 1-phosphate <=> CoA + N-Acetyl-alpha-D-glucosamine 1-phosphate (R05332, EC 2.3.1.157). Catalysed by UDP-N-acetylglucosamine diphosphorylase / glucose-1-phosphate thymidylyltransferase / UDP-N-acetylgalactosamine diphosphorylase / glucosamine-1-phosphate N-acetyltransferase / galactosamine-1-phosphate N-acetyltransferase: MSSAC_3286.
4. N-Acetyl-alpha-D-glucosamine 1-phosphate => UDP-N-acetyl-alpha-D-glucosamine. UTP + N-Acetyl-alpha-D-glucosamine 1-phosphate <=> Diphosphate + UDP-N-acetyl-alpha-D-glucosamine (R00416, EC 2.7.7.23). Catalysed by UDP-N-acetylglucosamine diphosphorylase / glucose-1-phosphate thymidylyltransferase / UDP-N-acetylgalactosamine diphosphorylase / glucosamine-1-phosphate N-acetyltransferase / galactosamine-1-phosphate N-acetyltransferase: MSSAC_3286.

## Reaction sequence 2
1. D-Fructose 6-phosphate <=> D-Mannose 6-phosphate. D-Mannose 6-phosphate <=> D-Fructose 6-phosphate (R00772, EC 5.3.1.8). Catalysed by mannose-1-phosphate guanylyltransferase / mannose-6-phosphate isomerase: MSSAC_3572, MSSAC_4172.
2. D-Mannose 6-phosphate <=> D-Mannose 1-phosphate (R01818, EC 5.4.2.8). Catalysed by phosphomannomutase / phosphoglucomutase: MSSAC_0227, MSSAC_1780.
3. D-Mannose 1-phosphate <=> GDP-mannose. GTP + D-Mannose 1-phosphate <=> Diphosphate + GDP-mannose (R00885, EC 2.7.7.13). Catalysed by mannose-1-phosphate guanylyltransferase: MSSAC_2923; mannose-1-phosphate guanylyltransferase / mannose-6-phosphate isomerase: MSSAC_3572, MSSAC_4172.
4. GDP-mannose => GDP-4-dehydro-6-deoxy-D-mannose. GDP-mannose <=> GDP-4-dehydro-6-deoxy-D-mannose + H2O (R00888, EC 4.2.1.47). Catalysed by GDPmannose 4,6-dehydratase: MSSAC_4173, MSSAC_4174.
5. GDP-4-dehydro-6-deoxy-D-mannose => GDP-4-amino-4,6-dideoxy-alpha-D-mannose. GDP-4-amino-4,6-dideoxy-alpha-D-mannose + 2-Oxoglutarate <=> GDP-4-dehydro-6-deoxy-D-mannose + L-Glutamate (R10460, EC 2.6.1.102). Catalysed by perosamine synthetase: MSSAC_0542, MSSAC_4180.

## Reaction sequence 3 (genes listed for only part of it)
1. D-Fructose 6-phosphate => D-Glucosamine 6-phosphate. Reaction R00768 (MSSAC_3284), as in step 1 of reaction sequence 1.
2. D-Glucosamine 6-phosphate <=> D-Galactosamine 6-phosphate. Reaction R12220. No gene is listed for this step.
3. D-Galactosamine 6-phosphate <=> alpha-D-Galactosamine 1-phosphate. Reaction R12221. No gene is listed for this step.
4. alpha-D-Galactosamine 1-phosphate => N-Acetyl-alpha-D-galactosamine 1-phosphate. Acetyl-CoA + alpha-D-Galactosamine 1-phosphate <=> CoA + N-Acetyl-alpha-D-galactosamine 1-phosphate (R12242, EC 2.3.1.276). Catalysed by UDP-N-acetylglucosamine diphosphorylase / glucose-1-phosphate thymidylyltransferase / UDP-N-acetylgalactosamine diphosphorylase / glucosamine-1-phosphate N-acetyltransferase / galactosamine-1-phosphate N-acetyltransferase: MSSAC_3286.
5. N-Acetyl-alpha-D-galactosamine 1-phosphate <=> UDP-N-acetyl-D-galactosamine. UTP + N-Acetyl-alpha-D-galactosamine 1-phosphate <=> Diphosphate + UDP-N-acetyl-D-galactosamine (R10183, EC 2.7.7.83). Catalysed by UDP-N-acetylglucosamine diphosphorylase / glucose-1-phosphate thymidylyltransferase / UDP-N-acetylgalactosamine diphosphorylase / glucosamine-1-phosphate N-acetyltransferase / galactosamine-1-phosphate N-acetyltransferase: MSSAC_3286.

## Reaction sequence 4 (genes listed for only part of it)
1. alpha-D-Glucose => alpha-D-Glucose 6-phosphate. Reaction R01786 or R02189. No gene is listed for this step.
2. alpha-D-Glucose 6-phosphate <=> D-Glucose 1-phosphate. D-Glucose 1-phosphate <=> alpha-D-Glucose 6-phosphate (R00959, EC 5.4.2.2). Catalysed by phosphomannomutase / phosphoglucomutase: MSSAC_0227, MSSAC_1780.
3. D-Glucose 1-phosphate <=> UDP-glucose. UTP + D-Glucose 1-phosphate <=> Diphosphate + UDP-glucose (R00289, EC 2.7.7.9). Catalysed by UTP--glucose-1-phosphate uridylyltransferase: MSSAC_4134.

## Further reactions
  UDP-glucose => UDP-glucuronate. UDP-glucose + H2O + 2 NAD+ <=> UDP-glucuronate + 2 NADH + 2 H+ (R00286, EC 1.1.1.22). Catalysed by UDPglucose 6-dehydrogenase: MSSAC_4133.
  alpha-D-Galactose 1-phosphate <=> UDP-alpha-D-galactose. UDP-glucose + alpha-D-Galactose 1-phosphate <=> D-Glucose 1-phosphate + UDP-alpha-D-galactose (R00955, EC 2.7.7.12). Catalysed by UDPglucose--hexose-1-phosphate uridylyltransferase: MSSAC_3512.
  UDP-glucose <=> UDP-alpha-D-galactose (R00291, EC 5.1.3.2). Catalysed by UDP-glucose 4-epimerase: MSSAC_3316, MSSAC_4135, MSSAC_0543.
  alpha-D-Glucose 6-phosphate <=> beta-D-Fructose 6-phosphate (R02740, EC 5.3.1.9). Catalysed by glucose-6-phosphate isomerase, archaeal: MSSAC_0759.
  alpha-D-Glucose 6-phosphate <=> D-Fructose 6-phosphate (R13199, EC 5.3.1.9). Catalysed by glucose-6-phosphate isomerase, archaeal: MSSAC_0759.
  D-Glucose 1-phosphate <=> CDP-glucose. CTP + D-Glucose 1-phosphate <=> Diphosphate + CDP-glucose (R00956, EC 2.7.7.33). Catalysed by glucose-1-phosphate cytidylyltransferase: MSSAC_4177.
  D-Glucose 1-phosphate => dTDP-glucose. dTTP + D-Glucose 1-phosphate <=> Diphosphate + dTDP-glucose (R02328, EC 2.7.7.24). Catalysed by glucose-1-phosphate thymidylyltransferase: MSSAC_3283, MSSAC_3326; UDP-N-acetylglucosamine diphosphorylase / glucose-1-phosphate thymidylyltransferase / UDP-N-acetylgalactosamine diphosphorylase / glucosamine-1-phosphate N-acetyltransferase / galactosamine-1-phosphate N-acetyltransferase: MSSAC_3286.
  D-Fructose => D-Fructose 6-phosphate. ATP + D-Fructose <=> ADP + D-Fructose 6-phosphate (R00760, EC 2.7.1.4). Catalysed by fructokinase: MSSAC_2149.

## Compounds on the reference map, across all species
UDP-glucose; D-Glucose; UDP-N-acetyl-alpha-D-glucosamine; UDP-alpha-D-galactose; D-Fructose 6-phosphate; D-Fructose; GDP-mannose; D-Glucose 1-phosphate; CMP-N-acetylneuraminate; N-Acetyl-D-glucosamine; D-Mannose; UDP-glucuronate; D-Xylose; UDP-D-xylose; D-Glucuronate; UDP-N-acetyl-D-galactosamine; D-Arabinose; L-Arabinose; alpha-D-Glucose; N-Acetylneuraminate; D-Mannose 6-phosphate; GDP-L-fucose; D-Glucosamine; D-Galacturonate; D-Glucosamine 6-phosphate; N-Acetyl-D-glucosamine 6-phosphate; GDP-glucose; alpha-D-Galactose 1-phosphate; Chitin; ADP-glucose; CDP-glucose; UDP-D-galacturonate; D-Mannose 1-phosphate; N-Acetyl-D-mannosamine; alpha-D-Glucose 6-phosphate; Pectin; Chitosan; UDP-L-arabinose; GDP-D-mannuronate; alpha-D-Galactose; Ferricytochrome b5; Ferrocytochrome b5; L-Fucose; UDP-N-acetylmuramate; N-Acetyl-D-galactosamine; UDP-N-acetyl-D-mannosamine; CDP-4-dehydro-6-deoxy-D-glucose; GDP-4-dehydro-6-deoxy-D-mannose; UDP-apiose; Chitobiose; CDP-abequose; UDP-L-rhamnose; GDP-L-galactose; 1,4-beta-D-Xylan; Arabinan; N-Acetylmuramate; GDP-6-deoxy-D-talose; L-Fucose 1-phosphate; GDP-6-deoxy-D-mannose; N-Glycoloyl-neuraminate; CDP-3,6-dideoxy-D-glucose; CDP-3,6-dideoxy-D-mannose; CMP-N-glycoloylneuraminate; UDP-alpha-D-galactofuranose; beta-L-Arabinose 1-phosphate; 1-Phospho-alpha-D-galacturonate; UDP-4-dehydro-6-deoxy-D-glucose; N-Acetyl-D-mannosamine 6-phosphate; CDP-4-dehydro-3,6-dideoxy-D-glucose; N-Acetyl-alpha-D-glucosamine 1-phosphate; UDP-N-acetyl-2-amino-2-deoxy-D-glucuronate; UDP-2-acetamido-4-dehydro-2,6-dideoxyglucose; UDP-2-acetamido-4-amino-2,4,6-trideoxy-alpha-D-glucose; UDP-N-acetyl-3-(1-carboxyvinyl)-D-glucosamine; D-Glucuronate 1-phosphate; D-Glucosaminide; alpha-D-Glucosamine 1-phosphate; UDP-N-acetyl-D-mannosaminouronate; N-Acetylneuraminate 9-phosphate; D-Galactosamine 6-phosphate; UDP-6-sulfoquinovose; UDP-N-acetyl-D-galactosaminuronic acid; GDP-L-gulose; UDP-L-Ara4N; UDP-L-Ara4FN; UDP-L-Ara4O; Undecaprenyl phosphate alpha-L-Ara4FN; Undecaprenyl phosphate alpha-L-Ara4N; alpha-D-Arabinopyranose 1-phosphate; N-Acetylmuramic acid 6-phosphate; GDP-D-arabinopyranose; CDP-4-dehydro-3,6-dideoxy-D-glucose epimer; CDP-ascarylose; UDP-4-keto-rhamnose; N-Acetyl-alpha-D-galactosamine 1-phosphate; UDP-L-arabinofuranose; UDP-2,3-diacetamido-2,3-dideoxy-alpha-D-glucuronate; UDP-2,3-diacetamido-2,3-dideoxy-alpha-D-mannuronate; 1,6-Anhydro-N-acetyl-beta-muramate; UDP-2-acetamido-2,6-dideoxy-beta-L-arabino-hexos-4-ulose; UDP-4-amino-4,6-dideoxy-N-acetyl-beta-L-altrosamine; UDP-2,4-bis(acetamido)-2,4,6-trideoxy-beta-L-altropyranose; 2,4-Bis(acetamido)-2,4,6-trideoxy-beta-L-altropyranose; Pseudaminic acid; CMP-pseudaminic acid; UDP-N,N'-diacetylbacillosamine; UDP-2-acetamido-3-amino-2,3-dideoxy-alpha-D-glucuronate; UDP-2-acetamido-2-deoxy-alpha-D-ribo-hex-3-uluronate; N,N'-Diacetyllegionaminate; CMP-N,N'-diacetyllegionaminate; 2,4-Diacetamido-2,4,6-trideoxy-D-mannopyranose; GDP-4-amino-4,6-dideoxy-alpha-D-mannose; GDP-4-acetamido-4,6-dideoxy-alpha-D-mannose; 3-Deoxy-D-glycero-D-galacto-non-2-ulopyranosonate; N-Acetylmuramic acid alpha-1-phosphate; 3-Deoxy-D-glycero-D-galacto-non-2-ulopyranosonate 9-phosphate; CMP-3-deoxy-D-glycero-D-galacto-non-2-ulopyranosonate; alpha-D-Galactosamine 1-phosphate

Name of this pathway: Amino sugar and nucleotide sugar metabolism - Methanosarcina siciliae C2J
KEGG pathway msj00520
Class: Metabolism > Carbohydrate metabolism

## Modules complete in this genome
  UDP-GlcNAc biosynthesis, prokaryotes, Fru-6P => UDP-GlcNAc (M00909)
  GDP-D-Rha4N biosynthesis, Fru-6P => GDP-D-Rha4N (M01006)
  GDP-Man biosynthesis, Fru-6P => GDP-Man (M01000)

## Related pathways
  Glycolysis / Gluconeogenesis; Pentose and glucuronate interconversions; Fructose and mannose metabolism; Galactose metabolism; Starch and sucrose metabolism; Polyketide sugar unit biosynthesis; Acarbose and validamycin biosynthesis
